UDP-alpha-D-glucuronate biosynthesis in Pseudooceanicola lipolyticus

Class: Nucleotide-sugar biosynthesis. Proteins placed by automatic annotation (unreviewed entries).

Sub-pathway: UDP-alpha-D-glucuronate from UDP-alpha-D-glucose
Step 1 of 1: UDP-glucose 6-dehydrogenase (EC 1.1.1.22). Genes: CVM52_07510 (A0A2M8J3F3)
  UDP-alpha-D-glucose + 2 NAD(+) + H2O = UDP-alpha-D-glucuronate + 2 NADH + 3 H(+) [RHEA:23596]
